Organism: Cardamine hirsuta
Source: MapMan bin assignment (PLAZA 5.0)

Genes assigned to this bin (3):
- CARHR029130
- CARHR128460
- CARHR196790

MapMan bin: Lipid metabolism > lipid droplet-associated activities > lipid droplet biogenesis factor (SEIPIN)
Identifier: 5.9.1
Parent bin: Lipid metabolism > lipid droplet-associated activities
